# Plant hormone signal transduction - Lycium barbarum (goji berry)
KEGG pathway lbb04075
Organism: Lycium barbarum (goji berry) (Eukaryotes > Plants > Eudicots > Nightshade family)
Projected from a reference pathway through KEGG orthologs, so not all of it need apply to this organism.
Class: Environmental Information Processing > Signal transduction

## Interactions and regulation (reference wiring, genes placed by orthology)
* Indole-3-acetate is linked to 132621074 [TIR1] group (132621074 [TIR1], 132605614 [TIR1], 132608403 [TIR1], 132609227 [TIR1]) and the complex of 132610042 [TMK] group (132610042 [TMK], 132607224 [TMK], 132612347 [TMK], 132625917 [TMK], 132604413 [TMK], 132599373 [TMK], 132604414 [TMK], 132616159 [TMK], 132599094 [TMK]) + 132608228 [ABP] (relation type not given).
* 132621074 [TIR1] group inhibits 132610388 [IAA] group (132610388 [IAA], 132610499 [IAA], 132610770 [IAA], 132610799 [IAA], 132598496 [IAA], 132598510 [IAA], 132633355 [IAA], 132633356 [IAA], 132633374 [IAA], 132633419 [IAA], 132602138 [IAA], 132602370 [IAA], 132618705 [IAA], 132636804 [IAA], 132603692 [IAA], 132604040 [IAA], 132604337 [IAA], 132604923 [IAA], 132605635 [IAA], 132642611 [IAA], 132642624 [IAA], 132642769 [IAA], 132607953 [IAA], 132608085 [IAA], 132627675 [IAA], 132645298 [IAA]) by ubiquitination.
* 132610388 [IAA] group dissociates from 132598600 [ARF] group (132598600 [ARF], 132634759 [ARF], 132617528 [ARF], 132621226 [ARF], 132609939 [ARF], 132628101 [ARF], 132645420 [ARF]).
* 132598600 [ARF] group induces expression of 132610388 [IAA] group, 132628432 [GH3] group (132628432 [GH3], 132630655 [GH3], 132598970 [GH3], 132617911 [GH3], 132618910 [GH3], 132619347 [GH3], 132636378 [GH3], 132623066 [GH3], 132623273 [GH3]) and 132628371 [SAUR] group (132628371 [SAUR], 132629786 [SAUR], 132645734 [SAUR], 132612306 [SAUR], 132630175 [SAUR], 132613672 [SAUR], 132631227 [SAUR], 132631230 [SAUR], 132632145 [SAUR], 132615426 [SAUR], 132615427 [SAUR], 132599253 [SAUR], 132599255 [SAUR], 132599256 [SAUR], 132599264 [SAUR], 132599266 [SAUR], 132599267 [SAUR], 132599268 [SAUR], 132599273 [SAUR], 132599456 [SAUR], 132616985 [SAUR], 132633617 [SAUR], 132633672 [SAUR], 132634080 [SAUR], 132634397 [SAUR], 132600267 [SAUR], 132600269 [SAUR], 132600273 [SAUR], 132617699 [SAUR], 132617715 [SAUR], 132601885 [SAUR], 132602211 [SAUR], 132602570 [SAUR], 132602571 [SAUR], 132622243 [SAUR], 132622258 [SAUR], 132637120 [SAUR], 132638138 [SAUR], 132638139 [SAUR], 132638812 [SAUR], 132605246 [SAUR], 132605248 [SAUR], 132605411 [SAUR], 132605436 [SAUR], 132640289 [SAUR], 132640291 [SAUR], 132623553 [SAUR], 132623858 [SAUR], 132623868 [SAUR], 132623876 [SAUR], 132640597 [SAUR], 132606597 [SAUR], 132606603 [SAUR], 132607122 [SAUR], 132642495 [SAUR], 132642670 [SAUR], 132608288 [SAUR], 132608732 [SAUR], 132644736 [SAUR], 132609831 [SAUR]).
* 132610042 [TMK] group activates 132632689 [PMA1] group (132632689 [PMA1], 132616546 [PMA1], 132633043 [PMA1], 132600935 [PMA1], 132603048 [PMA1], 132603366 [PMA1], 132637032 [PMA1], 132638174 [PMA1]), 132610388 [IAA] group and 132633575 [MKK4_5]/132617938 [MKK4_5] by phosphorylation.
* 132610042 [TMK] group inhibits 132632612 [TAA1]/132601596 [TAA1]/132642599 [TAA1] and 132631795 [PP2C] group (132631795 [PP2C], 132632044 [PP2C], 132616499 [PP2C], 132633493 [PP2C], 132634795 [PP2C], 132635937 [PP2C], 132604236 [PP2C], 132637782 [PP2C], 132640347 [PP2C], 132605787 [PP2C]) by phosphorylation.
* 132633575 [MKK4_5]/132617938 [MKK4_5] activates 132605928 [MPK3]/132636079 [MPK6]/132609301 [MPK6] by phosphorylation.
* Zeatin/N6-(Delta2-Isopentenyl)-adenine/Dihydrozeatin is linked to 132614087 [AHK2_3_4]/132618716 [AHK2_3_4]/132641292 [AHK2_3_4] (relation type not given).
* 132614087 [AHK2_3_4]/132618716 [AHK2_3_4]/132641292 [AHK2_3_4] activates 132610581 [AHP] group (132610581 [AHP], 132614372 [AHP], 132599425 [AHP], 132599426 [AHP], 132599427 [AHP], 132599428 [AHP], 132599429 [AHP], 132599481 [AHP], 132599908 [AHP], 132634298 [AHP], 132634372 [AHP], 132636823 [AHP], 132638362 [AHP], 132638787 [AHP], 132638788 [AHP], 132608266 [AHP], 132645041 [AHP], 132645195 [AHP]) by phosphorylation.
* 132610581 [AHP] group activates 132601266 [ARR-B]/132637028 [ARR-B]/132641217 [ARR-B] by phosphorylation.
* 132601266 [ARR-B]/132637028 [ARR-B]/132641217 [ARR-B] induces expression of 132611238 [ARR-A] group (132611238 [ARR-A], 132614950 [ARR-A], 132632719 [ARR-A], 132615551 [ARR-A], 132604180 [ARR-A], 132623024 [ARR-A], 132641430 [ARR-A], 132607438 [ARR-A], 132607450 [ARR-A]).
* Gibberellin A1/Gibberellin A4 is linked to 132610049 [GID1] group (132610049 [GID1], 132605608 [GID1], 132608281 [GID1], 132645196 [GID1]) (relation type not given).
* 132610049 [GID1] group activates 132613500 [DELLA]/132613635 [DELLA].
* 132613500 [DELLA]/132613635 [DELLA] dissociates from 132617138 [PIF]/132598527 [PIF3].
* 132627813 [GID2] inhibits 132613500 [DELLA]/132613635 [DELLA] by ubiquitination.
* Abscisate is linked to 132630920 [PYL] group (132630920 [PYL], 132632037 [PYL], 132634803 [PYL], 132602590 [PYL], 132603586 [PYL], 132603809 [PYL], 132638213 [PYL], 132638384 [PYL], 132623162 [PYL], 132640418 [PYL], 132640419 [PYL], 132640498 [PYL], 132606768 [PYL], 132624528 [PYL], 132606989 [PYL], 132609112 [PYL], 132645467 [PYL]) (relation type not given).
* 132630920 [PYL] group inhibits 132631795 [PP2C] group.
* 132631795 [PP2C] group inhibits 132613470 [SNRK2] group (132613470 [SNRK2], 132614821 [SNRK2], 132598676 [SNRK2], 132599056 [SNRK2], 132600144 [SNRK2], 132635192 [SNRK2], 132603971 [SNRK2], 132639967 [SNRK2], 132623988 [SNRK2], 132640808 [SNRK2], 132606361 [SNRK2], 132608711 [SNRK2], 132627553 [SNRK2]) by dephosphorylation.
* 132613470 [SNRK2] group activates 132628963 [ABF] group (132628963 [ABF], 132629865 [ABF], 132598743 [ABF], 132599038 [ABF], 132616983 [ABF], 132622684 [ABF], 132606509 [ABF], 132607288 [ABF], 132626247 [ABF], 132607606 [ABF], 132627329 [ABF], 132644259 [ABF], 132627853 [ABF]).
* Ethylene is linked to 132615248 [ETR] group (132615248 [ETR], 132616937 [ETR], 132636534 [ETR], 132640137 [ETR], 132642961 [ETR], 132608829 [ETR], 132609368 [ETR]) (relation type not given).
* 132615248 [ETR] group activates 132629907 [CTR1]/132607164 [CTR1].
* 132629907 [CTR1]/132607164 [CTR1] indirectly inhibits 132633575 [MKK4_5]/132617938 [MKK4_5].
* 132633575 [MKK4_5]/132617938 [MKK4_5] activates 132636079 [MPK6]/132609301 [MPK6] by phosphorylation.
* 132636079 [MPK6]/132609301 [MPK6] indirectly activates 132630041 [EIN2].
* 132630041 [EIN2] activates 132614611 [EIN3] group (132614611 [EIN3], 132603623 [EIN3], 132603632 [EIN3], 132625982 [EIN3], 132626305 [EIN3], 132626440 [EIN3], 132645339 [EIN3]).
* 132614611 [EIN3] group activates 132610136 [ERF1] group (132610136 [ERF1], 132612754 [ERF1], 132614690 [ERF1], 132615800 [ERF1], 132615945 [ERF1], 132615946 [ERF1], 132616015 [ERF1], 132602334 [ERF1], 132619145 [ERF1], 132605254 [ERF1], 132640564 [ERF1], 132642332 [ERF1], 132608106 [ERF1], 132609627 [ERF1]).
* 132636210 [EBF1_2] group (132636210 [EBF1_2], 132603175 [EBF1_2], 132636978 [EBF1_2], 132639907 [EBF1_2]) inhibits 132614611 [EIN3] group by ubiquitination.
* Brassinolide is linked to 132615004 [BRI1] (relation type not given).
* The complex of 132615004 [BRI1] + 132598764 [BAK1]/132606404 [BAK1] activates 132628188 [BSK] group (132628188 [BSK], 132645874 [BSK], 132611342 [BSK], 132604557 [BSK], 132643648 [BSK]) by phosphorylation.
* The complex of 132615004 [BRI1] + 132598764 [BAK1]/132606404 [BAK1] dissociates from 132604101 [BKI1]/132627874 [BKI1].
* (-)-Jasmonoyl-L-isoleucine is linked to 132640389 [COI-1] (relation type not given).
* 132640389 [COI-1] inhibits 132628379 [JAZ] group (132628379 [JAZ], 132629345 [JAZ], 132614761 [JAZ], 132616133 [JAZ], 132633183 [JAZ], 132599715 [JAZ], 132600134 [JAZ], 132617199 [JAZ], 132633516 [JAZ], 132636930 [JAZ], 132603753 [JAZ], 132603754 [JAZ], 132603755 [JAZ], 132603756 [JAZ], 132625876 [JAZ], 132626233 [JAZ], 132642424 [JAZ]) by ubiquitination.
* 132628379 [JAZ] group dissociates from 132635286 [MYC2]/132609732 [MYC2].
* 132616794 [ASK6_7_9]/132616935 [ASK6_7_9]/132623050 [ASK6_7_9] inhibits 132604121 [BZR1_2]/132625681 [BZR1_2]/132627972 [BZR1_2] by phosphorylation.
* 132604121 [BZR1_2]/132625681 [BZR1_2]/132627972 [BZR1_2] induces expression of 132640589 [TCH4] and 132599002 [CYCD3] group (132599002 [CYCD3], 132601428 [CYCD3], 132604080 [CYCD3], 132623250 [CYCD3], 132623955 [CYCD3], 132606504 [CYCD3], 132627818 [CYCD3]).
* Salicylate is linked to 132615877 [NPR1] group (132615877 [NPR1], 132616465 [NPR1], 132620290 [NPR1], 132621418 [NPR1], 132607431 [NPR1], 132607461 [NPR1]) (relation type not given).
* 132615877 [NPR1] group activates 132614170 [TGA] group (132614170 [TGA], 132614275 [TGA], 132600584 [TGA], 132635529 [TGA], 132603924 [TGA], 132604193 [TGA], 132641811 [TGA], 132607347 [TGA], 132607390 [TGA], 132607505 [TGA], 132627441 [TGA], 132643645 [TGA]).
* 132614170 [TGA] group induces expression of 132630139 [PR1] group (132630139 [PR1], 132630140 [PR1], 132630157 [PR1], 132598903 [PR1], 132600197 [PR1], 132600201 [PR1], 132600202 [PR1], 132600203 [PR1], 132600204 [PR1], 132605191 [PR1], 132605192 [PR1], 132605193 [PR1]).
* 132598764 [BAK1]/132606404 [BAK1] binds 132632689 [PMA1] group.
* 132632689 [PMA1] group is linked to H+ (relation type not given).

## Genes
* 132630741: auxin transporter-like protein 4 [K13946]
* 132599304: auxin transporter-like protein 5 [K13946]
* 132606625: auxin transporter-like protein 2 [K13946]
* 132606805: auxin transporter-like protein 4 [K13946]
* 132627058: auxin transporter-like protein 3 [K13946]
* 132610388: auxin-responsive protein IAA13-like [K14484]
* 132610499: auxin-responsive protein IAA1-like [K14484]
* 132610770: auxin-responsive protein IAA14-like [K14484]
* 132610799: auxin-responsive protein IAA13-like [K14484]
* 132598496: auxin-responsive protein IAA1-like isoform X1 [K14484]
* 132598510: auxin-induced protein 22C-like isoform X1 [K14484]
* 132633355: auxin-responsive protein IAA1-like [K14484]
* 132633356: auxin-induced protein AUX22-like [K14484]
* 132633374: auxin-responsive protein IAA27-like [K14484]
* 132633419: auxin-responsive protein IAA26-like [K14484]
* 132602138: auxin-responsive protein IAA20-like [K14484]
* 132602370: auxin-induced protein 22A-like [K14484]
* 132618705: auxin-responsive protein IAA4-like [K14484]
* 132636804: auxin-responsive protein IAA27-like [K14484]
* 132603692: auxin-responsive protein IAA27-like [K14484]
* 132604040: auxin-responsive protein IAA9-like isoform X1 [K14484]
* 132604337: auxin-responsive protein IAA13-like [K14484]
* 132604923: auxin-induced protein 22D-like [K14484]
* 132605635: auxin-responsive protein IAA16-like isoform X1 [K14484]
* 132642611: auxin-induced protein 22D [K14484]
* 132642624: auxin-responsive protein IAA14-like [K14484]
* 132642769: auxin-responsive protein IAA32-like isoform X1 [K14484]
* 132607953: auxin-induced protein 22D-like [K14484]
* 132608085: auxin-responsive protein IAA29 isoform X1 [K14484]
* 132627675: auxin-responsive protein IAA8-like [K14484]
* 132645298: auxin-responsive protein IAA16 [K14484]
* 132621074: protein TRANSPORT INHIBITOR RESPONSE 1-like [K14485]
* 132605614: protein TRANSPORT INHIBITOR RESPONSE 1-like [K14485]
* 132608403: protein TRANSPORT INHIBITOR RESPONSE 1-like [K14485]
* 132609227: protein TRANSPORT INHIBITOR RESPONSE 1-like [K14485]
* 132598600: auxin response factor 1 [K14486]
* 132634759: auxin response factor 9-like isoform X1 [K14486]
* 132617528: auxin response factor 7 isoform X1 [K14486]
* 132621226: auxin response factor 3 isoform X1 [K14486]
* 132609939: auxin response factor 9-like isoform X1 [K14486]
* 132628101: auxin response factor 5 isoform X1 [K14486]
* 132645420: auxin response factor 11-like isoform X1 [K14486]
* 132628432: indole-3-acetic acid-amido synthetase GH3.6-like isoform X1 [K14487]
* 132630655: indole-3-acetic acid-amido synthetase GH3.10-like [K14487]
* 132598970: probable indole-3-acetic acid-amido synthetase GH3.1 [K14487]
* 132617911: indole-3-acetic acid-amido synthetase GH3.6 [K14487]
* 132618910: indole-3-acetic acid-amido synthetase GH3.6-like [K14487]
* 132619347: indole-3-acetic acid-amido synthetase GH3.10-like [K14487]
* 132636378: indole-3-acetic acid-amido synthetase GH3.6-like [K14487]
* 132623066: probable indole-3-acetic acid-amido synthetase GH3.1 isoform X1 [K14487]
* 132623273: probable indole-3-acetic acid-amido synthetase GH3.1 [K14487]
* 132628371: auxin-responsive protein SAUR50-like [K14488]
* 132629786: auxin-responsive protein SAUR32-like [K14488]
* 132645734: auxin-responsive protein SAUR36-like [K14488]
* 132612306: auxin-responsive protein SAUR36-like [K14488]
* 132630175: auxin-responsive protein SAUR32-like [K14488]
* 132613672: auxin-responsive protein SAUR21-like [K14488]
* 132631227: auxin-responsive protein SAUR32-like [K14488]
* 132631230: auxin-responsive protein SAUR32-like [K14488]
* 132632145: auxin-responsive protein SAUR32-like [K14488]
* 132615426: auxin-responsive protein SAUR21-like [K14488]
* 132615427: auxin-responsive protein SAUR21-like [K14488]
* 132599253: auxin-responsive protein SAUR50-like [K14488]
* 132599255: protein SMALL AUXIN UP-REGULATED RNA 12-like [K14488]
* 132599256: protein SMALL AUXIN UP-REGULATED RNA 12-like [K14488]
* 132599264: auxin-induced protein 15A-like [K14488]
* 132599266: auxin-induced protein 15A-like [K14488]
* 132599267: auxin-induced protein 15A-like [K14488]
* 132599268: auxin-induced protein 15A-like [K14488]
* 132599273: auxin-induced protein 15A-like [K14488]
* 132599456: protein SMALL AUXIN UP-REGULATED RNA 51-like [K14488]
* 132616985: auxin-responsive protein SAUR71-like [K14488]
* 132633617: protein SMALL AUXIN UP-REGULATED RNA 54-like [K14488]
* 132633672: protein SMALL AUXIN UP-REGULATED RNA 12 [K14488]
* 132634080: auxin-responsive protein SAUR32-like [K14488]
* 132634397: uncharacterized protein LOC132634397 [K14488]
* 132600267: auxin-induced protein 10A5-like [K14488]
* 132600269: protein SMALL AUXIN UP-REGULATED RNA 12-like [K14488]
* 132600273: auxin-responsive protein SAUR50-like [K14488]
* 132617699: uncharacterized protein LOC132617699 [K14488]
* 132617715: auxin-responsive protein SAUR50-like [K14488]
* 132601885: protein SMALL AUXIN UP-REGULATED RNA 12-like [K14488]
* 132602211: protein SMALL AUXIN UP-REGULATED RNA 51-like [K14488]
* 132602570: protein SMALL AUXIN UP-REGULATED RNA 12-like [K14488]
* 132602571: protein SMALL AUXIN UP-REGULATED RNA 12-like [K14488]
* 132622243: protein SMALL AUXIN UP-REGULATED RNA 12-like [K14488]
* 132622258: auxin-responsive protein SAUR50-like [K14488]
* 132637120: auxin-induced protein 10A5-like [K14488]
* 132638138: auxin-responsive protein SAUR36-like [K14488]
* 132638139: auxin-responsive protein SAUR36-like [K14488]
* 132638812: uncharacterized protein LOC132638812 [K14488]
* 132605246: auxin-induced protein 15A-like [K14488]
* 132605248: auxin-induced protein 15A-like [K14488]
* 132605411: auxin-responsive protein SAUR32-like [K14488]
* 132605436: auxin-responsive protein SAUR71-like [K14488]
* 132640289: protein SMALL AUXIN UP-REGULATED RNA 12-like [K14488]
* 132640291: auxin-responsive protein SAUR50-like [K14488]
* 132623553: protein SMALL AUXIN UP-REGULATED RNA 12-like [K14488]
* 132623858: protein SMALL AUXIN UP-REGULATED RNA 12 [K14488]
* 132623868: protein SMALL AUXIN UP-REGULATED RNA 51-like [K14488]
* 132623876: protein SMALL AUXIN UP-REGULATED RNA 51-like [K14488]
* 132640597: auxin-induced protein 6B-like [K14488]
* 132606597: auxin-responsive protein SAUR50-like [K14488]
* 132606603: auxin-induced protein 15A-like [K14488]
* 132607122: auxin-responsive protein SAUR72-like [K14488]
* 132642495: uncharacterized protein LOC132642495 isoform X1 [K14488]
* 132642670: protein SMALL AUXIN UP-REGULATED RNA 51-like [K14488]
* 132608288: auxin-induced protein 15A-like [K14488]
* 132608732: auxin-responsive protein SAUR36-like [K14488]
* 132644736: auxin-induced protein 15A-like [K14488]
* 132609831: auxin-responsive protein SAUR36-like [K14488]
* 132608228: auxin-binding protein T92 [K27415]
* 132610042: receptor-like kinase TMK4 [K00924; EC 2.7.11.1]
* 132607224: receptor-like kinase TMK3 [K00924; EC 2.7.11.1]
* 132612347: receptor-like kinase TMK4 [K00924; EC 2.7.11.1]
* 132625917: receptor-like kinase TMK3 [K00924; EC 2.7.11.1]
* 132604413: receptor-like kinase TMK4 [K00924; EC 2.7.11.1]
* 132599373: receptor-like kinase TMK3 [K00924; EC 2.7.11.1]
* 132604414: receptor-like kinase TMK4 [K00924; EC 2.7.11.1]
* 132616159: receptor protein kinase TMK1 [K00924; EC 2.7.11.1]
* 132599094: receptor protein kinase TMK1-like [K00924; EC 2.7.11.1]
* 132633575: mitogen-activated protein kinase kinase 5 [K13413; EC 2.7.12.2]
* 132617938: mitogen-activated protein kinase kinase 5-like [K13413; EC 2.7.12.2]
* 132605928: mitogen-activated protein kinase 3 [K20536; EC 2.7.11.24]
* 132636079: mitogen-activated protein kinase homolog NTF4-like [K14512; EC 2.7.11.24]
* 132609301: mitogen-activated protein kinase homolog NTF4 [K14512; EC 2.7.11.24]
* 132632612: tryptophan aminotransferase-related protein 1-like [K16903; EC 2.6.1.99]
* 132601596: tryptophan aminotransferase-related protein 2-like [K16903; EC 2.6.1.99]
* 132642599: L-tryptophan--pyruvate aminotransferase 1-like [K16903; EC 2.6.1.99]
* 132631795: probable protein phosphatase 2C 75 isoform X1 [K14497; EC 3.1.3.16]
* 132632044: protein phosphatase 2C 51-like [K14497; EC 3.1.3.16]
* 132616499: protein phosphatase 2C 77-like isoform X1 [K14497; EC 3.1.3.16]
* 132633493: protein phosphatase 2C 16-like isoform X1 [K14497; EC 3.1.3.16]
* 132634795: protein phosphatase 2C 51-like isoform X1 [K14497; EC 3.1.3.16]
* 132635937: probable protein phosphatase 2C 6 [K14497; EC 3.1.3.16]
* 132604236: protein phosphatase 2C 53-like isoform X1 [K14497; EC 3.1.3.16]
* 132637782: protein phosphatase 2C 37-like [K14497; EC 3.1.3.16]
* 132640347: protein phosphatase 2C 37-like [K14497; EC 3.1.3.16]
* 132605787: probable protein phosphatase 2C 24 isoform X1 [K14497; EC 3.1.3.16]
* 132632689: plasma membrane ATPase 1 [K01535; EC 7.1.2.1]
* 132616546: plasma membrane ATPase 1-like isoform X1 [K01535; EC 7.1.2.1]
* 132633043: plasma membrane ATPase 4-like isoform X1 [K01535; EC 7.1.2.1]
* 132600935: plasma membrane ATPase 2 [K01535; EC 7.1.2.1]
* 132603048: ATPase 8, plasma membrane-type isoform X1 [K01535; EC 7.1.2.1]
* 132603366: plasma membrane ATPase 4 [K01535; EC 7.1.2.1]
* 132637032: ATPase 9, plasma membrane-type-like [K01535; EC 7.1.2.1]
* 132638174: plasma membrane ATPase 1-like [K01535; EC 7.1.2.1]
* 132614087: histidine kinase 4 [K14489; EC 2.7.13.3]
* 132618716: histidine kinase 2 isoform X1 [K14489; EC 2.7.13.3]
* 132641292: histidine kinase 3 [K14489; EC 2.7.13.3]
* 132610581: histidine-containing phosphotransfer protein 1-like [K14490]
* 132614372: pseudo histidine-containing phosphotransfer protein 6-like [K14490]
* 132599425: histidine-containing phosphotransfer protein 4-like isoform X1 [K14490]
* 132599426: histidine-containing phosphotransfer protein 4-like [K14490]
* 132599427: histidine-containing phosphotransfer protein 4-like [K14490]
* 132599428: histidine-containing phosphotransfer protein 4-like [K14490]
* 132599429: histidine-containing phosphotransfer protein 4-like [K14490]
* 132599481: histidine-containing phosphotransfer protein 1-like [K14490]
* 132599908: histidine-containing phosphotransfer protein 4-like [K14490]
* 132634298: pseudo histidine-containing phosphotransfer protein 6 [K14490]
* 132634372: histidine-containing phosphotransfer protein 4-like [K14490]
* 132636823: pseudo histidine-containing phosphotransfer protein 2-like isoform X1 [K14490]
* 132638362: pseudo histidine-containing phosphotransfer protein 2-like isoform X1 [K14490]
* 132638787: pseudo histidine-containing phosphotransfer protein 2-like isoform X1 [K14490]
* 132638788: pseudo histidine-containing phosphotransfer protein 1-like [K14490]
* 132608266: histidine-containing phosphotransfer protein 1-like [K14490]
* 132645041: histidine-containing phosphotransfer protein 1 [K14490]
* 132645195: histidine-containing phosphotransfer protein 1-like [K14490]
* 132601266: two-component response regulator ORR22-like [K14491]
* 132637028: two-component response regulator ARR12-like [K14491]
* 132641217: two-component response regulator ARR11-like isoform X1 [K14491]
* 132611238: two-component response regulator ARR17-like [K14492]
* 132614950: two-component response regulator ORR10-like isoform X1 [K14492]
* 132632719: two-component response regulator ARR5-like [K14492]
* 132615551: two-component response regulator ARR6-like [K14492]
* 132604180: two-component response regulator ARR17-like [K14492]
* 132623024: two-component response regulator ORR10-like [K14492]
* 132641430: two-component response regulator ARR5-like [K14492]
* 132607438: two-component response regulator ARR8-like [K14492]
* 132607450: two-component response regulator ORR9-like [K14492]
* 132610049: gibberellin receptor GID1B-like [K14493; EC 3.-.-.-]
* 132605608: gibberellin receptor GID1B-like [K14493; EC 3.-.-.-]
* 132608281: gibberellin receptor GID1B-like [K14493; EC 3.-.-.-]
* 132645196: gibberellin receptor GID1C-like [K14493; EC 3.-.-.-]
* 132627813: F-box protein GID2 [K14495]
* 132613500: DELLA protein GAI-like [K14494]
* 132613635: DELLA protein GAI-like [K14494]
* 132598527: transcription factor PIF3-like isoform X1 [K12126]
* 132617138: transcription factor PIF4 isoform X1 [K16189]
* 132630920: abscisic acid receptor PYL4-like [K14496]
* 132632037: abscisic acid receptor PYL8 [K14496]
* 132634803: abscisic acid receptor PYL3-like [K14496]
* 132602590: abscisic acid receptor PYL2-like [K14496]
* 132603586: abscisic acid receptor PYL4-like [K14496]
* 132603809: abscisic acid receptor PYL9-like [K14496]
* 132638213: abscisic acid receptor PYR1-like [K14496]
* 132638384: abscisic acid receptor PYL2-like [K14496]
* 132623162: abscisic acid receptor PYL12-like [K14496]
* 132640418: abscisic acid receptor PYL4-like [K14496]
* 132640419: abscisic acid receptor PYL4-like [K14496]
* 132640498: abscisic acid receptor PYR1-like [K14496]
* 132606768: abscisic acid receptor PYL4-like [K14496]
* 132624528: abscisic acid receptor PYL12-like [K14496]
* 132606989: abscisic acid receptor PYL4-like [K14496]
* 132609112: abscisic acid receptor PYL4-like [K14496]
* 132645467: abscisic acid receptor PYL8-like [K14496]
* 132613470: serine/threonine-protein kinase SAPK2-like [K14498; EC 2.7.11.1]
* 132614821: serine/threonine-protein kinase SAPK2-like [K14498; EC 2.7.11.1]
* 132598676: serine/threonine-protein kinase SRK2B [K14498; EC 2.7.11.1]
* 132599056: serine/threonine-protein kinase SRK2E [K14498; EC 2.7.11.1]
* 132600144: serine/threonine-protein kinase SRK2A [K14498; EC 2.7.11.1]
* 132635192: serine/threonine-protein kinase SAPK3-like [K14498; EC 2.7.11.1]
* 132603971: serine/threonine-protein kinase SAPK2-like isoform X1 [K14498; EC 2.7.11.1]
* 132639967: serine/threonine-protein kinase SAPK7-like [K14498; EC 2.7.11.1]
* 132623988: serine/threonine-protein kinase SRK2I [K14498; EC 2.7.11.1]
* 132640808: serine/threonine-protein kinase SAPK3-like isoform X1 [K14498; EC 2.7.11.1]
* 132606361: serine/threonine-protein kinase SRK2A-like isoform X1 [K14498; EC 2.7.11.1]
* 132608711: serine/threonine-protein kinase SAPK3-like [K14498; EC 2.7.11.1]
* 132627553: serine/threonine-protein kinase SAPK1-like isoform X1 [K14498; EC 2.7.11.1]
* 132628963: ABSCISIC ACID-INSENSITIVE 5-like protein 3 [K14432]
* 132629865: protein ABSCISIC ACID-INSENSITIVE 5 isoform X1 [K14432]
* 132598743: bZIP transcription factor 12-like [K14432]
* 132599038: ABSCISIC ACID-INSENSITIVE 5-like protein 7 [K14432]
* 132616983: bZIP transcription factor 46-like [K14432]
* 132622684: protein FD-like [K14432]
* 132606509: ABSCISIC ACID-INSENSITIVE 5-like protein 4 isoform X1 [K14432]
* 132607288: ABSCISIC ACID-INSENSITIVE 5-like protein 2 [K14432]
* 132626247: ABSCISIC ACID-INSENSITIVE 5-like protein 2 [K14432]
* 132607606: ABSCISIC ACID-INSENSITIVE 5-like protein 2 [K14432]
* 132627329: G-box-binding factor 4-like isoform X1 [K14432]
* 132644259: ABSCISIC ACID-INSENSITIVE 5-like protein 7 isoform X1 [K14432]
* 132627853: bZIP transcription factor 46-like [K14432]
* 132615248: protein EIN4 [K14509; EC 2.7.13.-]
* 132616937: ethylene receptor isoform X1 [K14509; EC 2.7.13.-]
* 132636534: ethylene receptor 1 [K14509; EC 2.7.13.-]
* 132640137: protein EIN4-like [K14509; EC 2.7.13.-]
* 132642961: protein EIN4-like [K14509; EC 2.7.13.-]
* 132608829: probable ethylene response sensor 1 [K14509; EC 2.7.13.-]
* 132609368: ethylene receptor 2-like [K14509; EC 2.7.13.-]
* 132629907: serine/threonine-protein kinase CTR1 isoform X1 [K14510; EC 2.7.11.1]
* 132607164: serine/threonine-protein kinase CTR1-like isoform X1 [K14510; EC 2.7.11.1]
* 132630041: ethylene-insensitive protein 2.2 [K14513]
* 132614611: putative ETHYLENE INSENSITIVE 3-like 4 protein [K14514]
* 132603623: protein ETHYLENE INSENSITIVE 3-like [K14514]
* 132603632: ETHYLENE INSENSITIVE 3-like 1 protein [K14514]
* 132625982: ETHYLENE INSENSITIVE 3-like 3 protein [K14514]
* 132626305: protein ETHYLENE INSENSITIVE 3-like [K14514]
* 132626440: ETHYLENE INSENSITIVE 3-like 3 protein isoform X1 [K14514]
* 132645339: ETHYLENE INSENSITIVE 3-like 1 protein [K14514]
* 132636210: EIN3-binding F-box protein 1-like [K14515]
* 132603175: EIN3-binding F-box protein 1-like [K14515]
* 132636978: EIN3-binding F-box protein 1-like [K14515]
* 132639907: EIN3-binding F-box protein 1-like [K14515]
* 132610136: ethylene-response factor C3-like [K14516]
* 132612754: ethylene-response factor C3-like [K14516]
* 132614690: ethylene-response factor C3-like [K14516]
* 132615800: ethylene-response factor C3-like [K14516]
* 132615945: ethylene-responsive transcription factor 1B-like [K14516]
* 132615946: ethylene-response factor C3-like [K14516]
* 132616015: ethylene-response factor C3-like [K14516]
* 132602334: ethylene-response factor C3-like [K14516]
* 132619145: ethylene-response factor C3-like [K14516]
* 132605254: ethylene-response factor C3-like [K14516]
* 132640564: ethylene-response factor C3-like [K14516]
* 132642332: ethylene-response factor C3-like [K14516]
* 132608106: ethylene-response factor C3-like [K14516]
* 132609627: ethylene-response factor C3-like [K14516]
* 132598764: BRASSINOSTEROID INSENSITIVE 1-associated receptor kinase 1-like isoform X1 [K13416; EC 2.7.10.1, 2.7.11.1]
* 132606404: BRASSINOSTEROID INSENSITIVE 1-associated receptor kinase 1-like isoform X1 [K13416; EC 2.7.10.1, 2.7.11.1]
* 132615004: systemin receptor SR160 [K13415; EC 2.7.10.1, 2.7.11.1]
* 132604101: BRI1 kinase inhibitor 1-like [K14499]
* 132627874: BRI1 kinase inhibitor 1-like [K14499]
* 132628188: serine/threonine-protein kinase BSK1 [K14500; EC 2.7.11.1]
* 132645874: serine/threonine-protein kinase BSK2-like [K14500; EC 2.7.11.1]
* 132611342: serine/threonine-protein kinase BSK2-like [K14500; EC 2.7.11.1]
* 132604557: serine/threonine-protein kinase BSK7-like isoform X1 [K14500; EC 2.7.11.1]
* 132643648: serine/threonine-protein kinase BSK7-like [K14500; EC 2.7.11.1]
* 132616794: shaggy-related protein kinase eta-like [K14502; EC 2.7.11.1]
* 132616935: shaggy-related protein kinase eta-like [K14502; EC 2.7.11.1]
* 132623050: shaggy-related protein kinase eta [K14502; EC 2.7.11.1]
* 132604121: protein BRASSINAZOLE-RESISTANT 1-like isoform X1 [K14503]
* 132625681: BES1/BZR1 homolog protein 2-like [K14503]
* 132627972: protein BRASSINAZOLE-RESISTANT 1-like [K14503]
* 132640589: xyloglucan endotransglucosylase protein 7-like [K14504; EC 2.4.1.207]
* 132599002: cyclin-D3-1 [K14505]
* 132601428: cyclin-D3-3-like [K14505]
* 132604080: cyclin-D3-3-like [K14505]
* 132623250: cyclin-D3-2 [K14505]
* 132623955: cyclin-D3-3-like [K14505]
* 132606504: cyclin-D3-2-like [K14505]
* 132627818: cyclin-D3-1-like [K14505]
* 132632427: jasmonoyl--L-amino acid synthetase JAR6-like [K14506; EC 6.3.2.52]
* 132632441: jasmonoyl--L-amino acid synthetase JAR6 isoform X1 [K14506; EC 6.3.2.52]
* 132640670: jasmonoyl--L-amino acid synthetase JAR4 [K14506; EC 6.3.2.52]
* 132645479: jasmonoyl--L-amino acid synthetase JAR4-like isoform X1 [K14506; EC 6.3.2.52]
* 132640389: coronatine-insensitive protein 1 [K13463]
* 132628379: uncharacterized protein LOC132628379 [K13464]
* 132629345: protein TIFY 9-like [K13464]
* 132614761: protein JAZ7-like [K13464]
* 132616133: protein JAZ7-like isoform X1 [K13464]
* 132633183: protein TIFY 6B isoform X1 [K13464]
* 132599715: protein TIFY 6B-like isoform X1 [K13464]
* 132600134: protein TIFY 3B-like [K13464]
* 132617199: protein TIFY 10A-like [K13464]
* 132633516: protein TIFY 10c-like isoform X1 [K13464]
* 132636930: protein TIFY 10A-like [K13464]
* 132603753: protein TIFY 10B-like isoform X1 [K13464]
* 132603754: protein TIFY 10B-like [K13464]
* 132603755: protein TIFY 10B-like isoform X1 [K13464]
* 132603756: protein TIFY 10B-like isoform X1 [K13464]
* 132625876: protein TIFY 6B-like isoform X1 [K13464]
* 132626233: protein TIFY 9-like isoform X1 [K13464]
* 132642424: protein TIFY 9-like [K13464]
* 132635286: transcription factor MYC2 [K13422]
* 132609732: transcription factor MYC1-like [K13422]
* 132615877: regulatory protein NPR5-like [K14508]
* 132616465: BTB/POZ domain and ankyrin repeat-containing protein NPR1-like isoform X1 [K14508]
* 132620290: BTB/POZ domain and ankyrin repeat-containing protein NPR1 isoform X1 [K14508]
* 132621418: BTB/POZ domain and ankyrin repeat-containing protein NPR1 [K14508]
* 132607431: BTB/POZ domain and ankyrin repeat-containing protein NOOT2 [K14508]
* 132607461: BTB/POZ domain and ankyrin repeat-containing protein COCH-like [K14508]
* 132614170: TGACG-sequence-specific DNA-binding protein TGA-1A-like isoform X1 [K14431]
* 132614275: TGACG-sequence-specific DNA-binding protein TGA-1A-like isoform X1 [K14431]
* 132600584: transcription factor TGA9-like isoform X1 [K14431]
* 132635529: bZIP transcription factor TGA10 isoform X1 [K14431]
* 132603924: transcription factor TGA1-like [K14431]
* 132604193: transcription factor TGA9 isoform X1 [K14431]
* 132641811: transcription factor TGA2.3-like [K14431]
* 132607347: TGACG-sequence-specific DNA-binding protein TGA-2.1 [K14431]
* 132607390: bZIP transcription factor TGA10-like isoform X1 [K14431]
* 132607505: bZIP transcription factor TGA10-like isoform X1 [K14431]
* 132627441: transcription factor TGA4-like [K14431]
* 132643645: transcription factor TGA2.2-like [K14431]
* 132630139: pathogenesis-related leaf protein 4-like [K13449]
* 132630140: pathogenesis-related leaf protein 4-like [K13449]
* 132630157: pathogenesis-related leaf protein 4-like [K13449]
* 132598903: basic form of pathogenesis-related protein 1-like [K13449]
* 132600197: pathogenesis-related leaf protein 4-like [K13449]
* 132600201: pathogenesis-related leaf protein 4-like [K13449]
* 132600202: basic form of pathogenesis-related protein 1 [K13449]
* 132600203: pathogenesis-related leaf protein 6-like [K13449]
* 132600204: pathogenesis-related leaf protein 6-like [K13449]
* 132605191: pathogenesis-related protein 1C-like [K13449]
* 132605192: pathogenesis-related protein 1C-like [K13449]
* 132605193: pathogenesis-related protein 1C-like [K13449]
